Vesicle trafficking > endocytic trafficking > ESCRT-mediated sorting > ESCRT-III complex > component VPS32/SNF7
Oropetium thomaeum, MapMan bin assignment (PLAZA 5.0)

Identifier: 22.4.1.3.2
Parent bin: Vesicle trafficking > endocytic trafficking > ESCRT-mediated sorting > ESCRT-III complex

Genes assigned to this bin (3):
- Ot_Chr2_g17475
- Ot_Chr2_g22103
- Ot_Chr9_g23344
